Gut microbiome atlas model msp_1391: Biotin metabolism
Organism: unclassified Phascolarctobacterium (metagenomic species pangenome msp_1391)
5 reactions.
The model file names no subsystems; reactions are grouped by the subsystem or pathway that their identifiers have in BiGG, VMH, KEGG or MetaCyc, so a group may be only a fragment of its pathway.

reaction | equation | compartment | EC | gene rule | PMID
rxn00792: Biotin:CoA ligase (AMP-forming) | PPi + Biotinyl-5-AMP → ATP + H+ + BIOT | cytosol | 6.2.1.11, 6.3.4.9, 6.3.4.10, 6.3.4.11, 6.3.4.15 | - | -
rxn02277: 7,8-Diaminononanoate:carbon-dioxide cyclo-ligase | ATP + CO2 + 7-8-Diaminononanoate → ADP + Phosphate + 3 H+ + Dethiobiotin | cytosol | 6.3.3.3 | - | -
rxn02296: 6-Carboxyhyxanoate:CoA ligase (AMP-forming) | ATP + CoA + H+ + Pimelate → PPi + AMP + Pimeloyl-CoA | cytosol | 6.2.1.14 | - | -
rxn02297: 6-Carboxyhexanoyl-CoA:L-alanine C-carboxyhexanoyltransferase | L-Alanine + H+ + Pimeloyl-CoA → CoA + CO2 + 8-Amino-7-oxononanoate | cytosol | 2.3.1.47 | - | -
rxn06864: Biotinyl-5'-AMP:apo-[carboxylase] ligase (AMP-forming) | Biotinyl-5-AMP + Apo-[carboxylase] → AMP + Holo-[carboxylase] | cytosol | 6.3.4.9, 6.3.4.10, 6.3.4.11, 6.3.4.15 | - | -